Pathway: Lipoic acid metabolism - Phytohabitans suffuscus
KEGG pathway psuu00785
Organism: Phytohabitans suffuscus (Prokaryotes > Bacteria > Actinomycetota > Phytohabitans)
Projected from a reference pathway through KEGG orthologs, so not all of it need apply to this organism.
Class: Metabolism > Metabolism of cofactors and vitamins

## Pyruvate oxidation, pyruvate => acetyl-CoA (module M00307, complete in this genome)
Step 1: Pyruvate + Thiamin diphosphate => 2-(alpha-Hydroxyethyl)thiamine diphosphate. Pyruvate + Thiamin diphosphate <=> 2-(alpha-Hydroxyethyl)thiamine diphosphate + CO2 (R00014, EC 1.2.4.1). Catalysed by pyruvate dehydrogenase E1 component: aceE (Psuf_014370).
Step 2: 2-(alpha-Hydroxyethyl)thiamine diphosphate + Enzyme N6-(lipoyl)lysine <=> [Dihydrolipoyllysine-residue acetyltransferase] S-acetyldihydrolipoyllysine + Thiamin diphosphate (R03270, EC 1.2.4.1). Catalysed by pyruvate dehydrogenase E1 component: aceE.
Step 3: [Dihydrolipoyllysine-residue acetyltransferase] S-acetyldihydrolipoyllysine => Acetyl-CoA + Enzyme N6-(dihydrolipoyl)lysine. Acetyl-CoA + Enzyme N6-(dihydrolipoyl)lysine <=> CoA + [Dihydrolipoyllysine-residue acetyltransferase] S-acetyldihydrolipoyllysine (R02569, EC 2.3.1.12). Catalysed by pyruvate dehydrogenase E2 component (dihydrolipoyllysine-residue acetyltransferase): Psuf_013530.
- Alternative to steps 1-3: Pyruvate => Acetyl-CoA. Pyruvate + CoA + NAD+ <=> Acetyl-CoA + CO2 + NADH + H+ (R00209, EC 1.2.1.104). Catalysed by pyruvate dehydrogenase E1 component: aceE; dihydrolipoyl dehydrogenase: Psuf_013520, pdhD_2 (Psuf_088530); pyruvate dehydrogenase E2 component (dihydrolipoyllysine-residue acetyltransferase): Psuf_013530. Alternatively: 2 Reduced ferredoxin + Acetyl-CoA + CO2 + 2 H+ <=> 2 Oxidized ferredoxin + Pyruvate + CoA (R01196, EC 1.2.7.1). Catalysed by pyruvate ferredoxin oxidoreductase alpha subunit: porA (Psuf_068710); pyruvate ferredoxin oxidoreductase beta subunit: Psuf_068700; pyruvate ferredoxin oxidoreductase gamma subunit: Psuf_068720.
Step 4: Enzyme N6-(dihydrolipoyl)lysine <=> Enzyme N6-(lipoyl)lysine. Enzyme N6-(dihydrolipoyl)lysine + NAD+ <=> Enzyme N6-(lipoyl)lysine + NADH + H+ (R07618, EC 1.8.1.4). Catalysed by dihydrolipoyl dehydrogenase: Psuf_013520, pdhD_2.

## Lipoic acid biosynthesis, plants and bacteria, octanoyl-ACP => dihydrolipoyl-E2/H (module M00881, complete in this genome)
Step 1: Octanoyl-[acp] => [Lipoyl-carrier protein E2]-N6-octanoyl-L-lysine. Octanoyl-[acp] + Lipoyl-carrier protein E2 <=> [Lipoyl-carrier protein E2]-N6-octanoyl-L-lysine + Acyl-carrier protein (R12427, EC 2.3.1.181). Catalysed by lipoyl(octanoyl) transferase: lipB (Psuf_013610).
Step 2: [Lipoyl-carrier protein E2]-N6-octanoyl-L-lysine => Enzyme N6-(dihydrolipoyl)lysine. [Lipoyl-carrier protein E2]-N6-octanoyl-L-lysine + [Fe-S] cluster scaffold protein carrying a [4Fe-4S]2+ cluster + 2 S-Adenosyl-L-methionine + 2 Reduced [2Fe-2S] ferredoxin + 8 H+ <=> Enzyme N6-(dihydrolipoyl)lysine + [Fe-S] cluster scaffold protein + 2 Hydrogen sulfide + 4 Fe2+ + 2 L-Methionine + 2 5'-Deoxyadenosine + 2 Oxidized [2Fe-2S] ferredoxin (R12423, EC 2.8.1.8). Catalysed by lipoyl synthase: lipA (Psuf_013630).
Step 3: From the substrate of step 1: Octanoyl-[acp] => [Glycine cleavage system H]-N6-octanoyl-L-lysine. Octanoyl-[acp] + Glycine cleavage system H <=> [Glycine cleavage system H]-N6-octanoyl-L-lysine + Acyl-carrier protein (R12428, EC 2.3.1.181). Catalysed by lipoyl(octanoyl) transferase: lipB.
Step 4: [Glycine cleavage system H]-N6-octanoyl-L-lysine => Dihydrolipoylprotein. [Glycine cleavage system H]-N6-octanoyl-L-lysine + [Fe-S] cluster scaffold protein carrying a [4Fe-4S]2+ cluster + 2 S-Adenosyl-L-methionine + 2 Reduced [2Fe-2S] ferredoxin + 8 H+ <=> Dihydrolipoylprotein + [Fe-S] cluster scaffold protein + 2 Hydrogen sulfide + 4 Fe2+ + 2 L-Methionine + 2 5'-Deoxyadenosine + 2 Oxidized [2Fe-2S] ferredoxin (R12424, EC 2.8.1.8). Catalysed by lipoyl synthase: lipA.

## Glycine cleavage system (module M00621, complete in this genome)
Step 1: Glycine + Lipoylprotein <=> [Protein]-S8-aminomethyldihydrolipoyllysine + CO2 (R03425, EC 1.4.4.2). Catalysed by glycine cleavage system P protein (glycine dehydrogenase): gcvP (Psuf_087600).
Step 2: [Protein]-S8-aminomethyldihydrolipoyllysine + Tetrahydrofolate <=> Dihydrolipoylprotein + 5,10-Methylenetetrahydrofolate + Ammonia (R04125, EC 2.1.2.10). Catalysed by glycine cleavage system T protein (aminomethyltransferase): Psuf_013470.
Step 3: Dihydrolipoylprotein <=> Lipoylprotein. Dihydrolipoylprotein + NAD+ <=> Lipoylprotein + NADH + H+ (R03815, EC 1.8.1.4). Catalysed by dihydrolipoyl dehydrogenase: Psuf_013520, pdhD_2.
Step 4: From the substrate of step 2: Glycine + Tetrahydrofolate => Ammonia + 5,10-Methylenetetrahydrofolate. Glycine + Tetrahydrofolate + NAD+ <=> 5,10-Methylenetetrahydrofolate + Ammonia + CO2 + NADH + H+ (R01221, EC 1.4.1.27). Catalysed by glycine cleavage system P protein (glycine dehydrogenase): gcvP; dihydrolipoyl dehydrogenase: Psuf_013520, pdhD_2; glycine cleavage system T protein (aminomethyltransferase): Psuf_013470; glycine cleavage system H protein: gcvH (Psuf_087660).

## Further reactions
- Links Enzyme N6-(dihydrolipoyl)lysine + 2-Methylpropanoyl-CoA and [Dihydrolipoyllysine-residue (2-methylpropanoyl)transferase] S-(2-methylpropanoyl)dihydrolipoyllysine. 2-Methylpropanoyl-CoA + Enzyme N6-(dihydrolipoyl)lysine <=> CoA + [Dihydrolipoyllysine-residue (2-methylpropanoyl)transferase] S-(2-methylpropanoyl)dihydrolipoyllysine (R02662, EC 2.3.1.168). Catalysed by 2-oxoisovalerate dehydrogenase E2 component (dihydrolipoyl transacylase): pdhC (Psuf_080260), Psuf_031360.
- Links Enzyme N6-(dihydrolipoyl)lysine + (S)-2-Methylbutanoyl-CoA and [Dihydrolipoyllysine-residue (2-methylpropanoyl)transferase] S-(2-methylbutanoyl)dihydrolipoyllysine. (S)-2-Methylbutanoyl-CoA + Enzyme N6-(dihydrolipoyl)lysine <=> CoA + [Dihydrolipoyllysine-residue (2-methylpropanoyl)transferase] S-(2-methylbutanoyl)dihydrolipoyllysine (R03174, EC 2.3.1.168). Catalysed by 2-oxoisovalerate dehydrogenase E2 component (dihydrolipoyl transacylase): pdhC, Psuf_031360.
- Links Enzyme N6-(dihydrolipoyl)lysine + 3-Methylbutanoyl-CoA and [Dihydrolipoyllysine-residue (2-methylpropanoyl)transferase] S-(3-methylbutanoyl)dihydrolipoyllysine. 3-Methylbutanoyl-CoA + Enzyme N6-(dihydrolipoyl)lysine <=> CoA + [Dihydrolipoyllysine-residue (2-methylpropanoyl)transferase] S-(3-methylbutanoyl)dihydrolipoyllysine (R04097, EC 2.3.1.168). Catalysed by 2-oxoisovalerate dehydrogenase E2 component (dihydrolipoyl transacylase): pdhC, Psuf_031360.
- 2-Oxoglutarate + Thiamin diphosphate => 3-Carboxy-1-hydroxypropyl-ThPP. 2-Oxoglutarate + Thiamin diphosphate <=> 3-Carboxy-1-hydroxypropyl-ThPP + CO2 (R00621, EC 1.2.4.2). Catalysed by multifunctional 2-oxoglutarate metabolism enzyme: kgd (Psuf_044190).
- 3-Carboxy-1-hydroxypropyl-ThPP + Enzyme N6-(lipoyl)lysine <=> [Dihydrolipoyllysine-residue succinyltransferase] S-succinyldihydrolipoyllysine + Thiamin diphosphate (R03316, EC 1.2.4.2). Catalysed by multifunctional 2-oxoglutarate metabolism enzyme: kgd.
- Links Thiamin diphosphate + 3-Methyl-2-oxobutanoic acid and 2-Methyl-1-hydroxypropyl-ThPP. 3-Methyl-2-oxobutanoic acid + Thiamin diphosphate <=> 2-Methyl-1-hydroxypropyl-ThPP + CO2 (R07599, EC 1.2.4.4). Catalysed by 2-oxoisovalerate dehydrogenase E1 component subunit alpha: Psuf_080290, pdhA (Psuf_031330); 2-oxoisovalerate dehydrogenase E1 component subunit beta: Psuf_031340, Psuf_031350, Psuf_080270, Psuf_080280; 2-oxoisovalerate dehydrogenase E1 component: Psuf_064640, Psuf_094050, Psuf_014340.
- Links 2-Methyl-1-hydroxypropyl-ThPP + Enzyme N6-(lipoyl)lysine and Thiamin diphosphate + [Dihydrolipoyllysine-residue (2-methylpropanoyl)transferase] S-(2-methylpropanoyl)dihydrolipoyllysine. 2-Methyl-1-hydroxypropyl-ThPP + Enzyme N6-(lipoyl)lysine <=> [Dihydrolipoyllysine-residue (2-methylpropanoyl)transferase] S-(2-methylpropanoyl)dihydrolipoyllysine + Thiamin diphosphate (R07600, EC 1.2.4.4). Catalysed by 2-oxoisovalerate dehydrogenase E1 component subunit alpha: Psuf_080290, pdhA; 2-oxoisovalerate dehydrogenase E1 component subunit beta: Psuf_031340, Psuf_031350, Psuf_080270, Psuf_080280; 2-oxoisovalerate dehydrogenase E1 component: Psuf_064640, Psuf_094050, Psuf_014340.
- Links Thiamin diphosphate + 4-Methyl-2-oxopentanoate and 3-Methyl-1-hydroxybutyl-ThPP. 4-Methyl-2-oxopentanoate + Thiamin diphosphate <=> 3-Methyl-1-hydroxybutyl-ThPP + CO2 (R07601, EC 1.2.4.4). Catalysed by 2-oxoisovalerate dehydrogenase E1 component subunit alpha: Psuf_080290, pdhA; 2-oxoisovalerate dehydrogenase E1 component subunit beta: Psuf_031340, Psuf_031350, Psuf_080270, Psuf_080280; 2-oxoisovalerate dehydrogenase E1 component: Psuf_064640, Psuf_094050, Psuf_014340.
- Links 3-Methyl-1-hydroxybutyl-ThPP + Enzyme N6-(lipoyl)lysine and Thiamin diphosphate + [Dihydrolipoyllysine-residue (2-methylpropanoyl)transferase] S-(3-methylbutanoyl)dihydrolipoyllysine. 3-Methyl-1-hydroxybutyl-ThPP + Enzyme N6-(lipoyl)lysine <=> [Dihydrolipoyllysine-residue (2-methylpropanoyl)transferase] S-(3-methylbutanoyl)dihydrolipoyllysine + Thiamin diphosphate (R07602, EC 1.2.4.4). Catalysed by 2-oxoisovalerate dehydrogenase E1 component subunit alpha: Psuf_080290, pdhA; 2-oxoisovalerate dehydrogenase E1 component subunit beta: Psuf_031340, Psuf_031350, Psuf_080270, Psuf_080280; 2-oxoisovalerate dehydrogenase E1 component: Psuf_064640, Psuf_094050, Psuf_014340.
- Links Thiamin diphosphate + (S)-3-Methyl-2-oxopentanoic acid and 2-Methyl-1-hydroxybutyl-ThPP. (S)-3-Methyl-2-oxopentanoic acid + Thiamin diphosphate <=> 2-Methyl-1-hydroxybutyl-ThPP + CO2 (R07603, EC 1.2.4.4). Catalysed by 2-oxoisovalerate dehydrogenase E1 component subunit alpha: Psuf_080290, pdhA; 2-oxoisovalerate dehydrogenase E1 component subunit beta: Psuf_031340, Psuf_031350, Psuf_080270, Psuf_080280; 2-oxoisovalerate dehydrogenase E1 component: Psuf_064640, Psuf_094050, Psuf_014340.
- Links 2-Methyl-1-hydroxybutyl-ThPP + Enzyme N6-(lipoyl)lysine and Thiamin diphosphate + [Dihydrolipoyllysine-residue (2-methylpropanoyl)transferase] S-(2-methylbutanoyl)dihydrolipoyllysine. 2-Methyl-1-hydroxybutyl-ThPP + Enzyme N6-(lipoyl)lysine <=> [Dihydrolipoyllysine-residue (2-methylpropanoyl)transferase] S-(2-methylbutanoyl)dihydrolipoyllysine + Thiamin diphosphate (R07604, EC 1.2.4.4). Catalysed by 2-oxoisovalerate dehydrogenase E1 component subunit alpha: Psuf_080290, pdhA; 2-oxoisovalerate dehydrogenase E1 component subunit beta: Psuf_031340, Psuf_031350, Psuf_080270, Psuf_080280; 2-oxoisovalerate dehydrogenase E1 component: Psuf_064640, Psuf_094050, Psuf_014340.
- [Dihydrolipoyllysine-residue succinyltransferase] S-succinyldihydrolipoyllysine => Succinyl-CoA + Enzyme N6-(dihydrolipoyl)lysine. Succinyl-CoA + Enzyme N6-(dihydrolipoyl)lysine <=> CoA + [Dihydrolipoyllysine-residue succinyltransferase] S-succinyldihydrolipoyllysine (R02570, EC 2.3.1.61). Catalysed by multifunctional 2-oxoglutarate metabolism enzyme: kgd.

## Modules complete in this genome
- Glycine cleavage system (M00621)
- Pyruvate oxidation, pyruvate => acetyl-CoA (M00307)
- Lipoic acid biosynthesis, plants and bacteria, octanoyl-ACP => dihydrolipoyl-E2/H (M00881)
